One subsystem of AGORA2 Kluyvera cryocrescens NBRC 102467, a genome-scale metabolic model of Kluyvera cryocrescens NBRC 102467, version 2.01: 13 reactions and 11 genes.
Reactions are grouped by the subsystem they have in other AGORA2 strains.

- D-Erythrose 4-phosphate + H2O + NAD+ ⇌ 4-Phospho-D-erythronate + 2 H+ + NADH in the cytoplasm. Erythrose 4-phosphate dehydrogenase (EC 1.2.1.72), encoded by gap or gapA or gap or epd.
- 4-Phospho-D-erythronate + NAD+ ⇌ H+ + NADH + 2-Oxo-3-hydroxy-4-phosphobutanoate in the cytoplasm. Erythronate 4-phosphate (4per) dehydrogenase (EC 1.1.1.290), encoded by pdxB.
- L-glutamate + 2-Oxo-3-hydroxy-4-phosphobutanoate ⇌ 2-Oxoglutarate + O-Phospho-4-hydroxy-L-threonine in the cytoplasm. O-Phospho-4-hydroxy-L-threonine:2-oxoglutarate aminotransferase (EC 2.6.1.52), encoded by serC.
- H2O + O-Phospho-4-hydroxy-L-threonine → 4-Hydroxy-L-threonine + phosphate in the cytoplasm. 4-Hydroxy-L-threonine synthase (EC 4.2.3.1), encoded by thrC.
- NAD+ + O-Phospho-4-hydroxy-L-threonine ⇌ 2-Amino-3-oxo-4-phosphonooxybutyrate + H+ + NADH in the cytoplasm. NAD-dependent threonine 4-phosphate dehydrogenase (EC 1.1.1.262), encoded by pdxA.
- 3-Amino-2-oxopropyl phosphate + 1-deoxy-D-xylulose 5-phosphate → 2 H2O + H+ + Pyridoxine 5-phosphate + phosphate in the cytoplasm. pyridoxine 5-phosphate synthase (EC 2.6.99.2), encoded by pdxJ.
- O2 + Pyridoxine 5-phosphate → Hydrogen peroxide + Pyridoxal 5-phosphate in the cytoplasm. Pyridoxine 5-Phosphate Oxidase (EC 1.4.3.5), encoded by pdxH.
- NAD+ + Pyridoxine 5-phosphate → H+ + NADH + Pyridoxal 5-phosphate in the cytoplasm. pyridoxine 5-phosphate oxidase (anaerboic (EC 1.4.3.5), no gene assigned.
- Glyceraldehyde 3-phosphate + L-glutamine + D-ribulose 5-phosphate(2-) → L-glutamate + 3 H2O + H+ + phosphate + Pyridoxal 5-phosphate in the cytoplasm. Pyridoxine biosynthesis glutamine amidotransferase (EC 2.4.2.-), no gene assigned.
- ATP + Pyridoxamine → ADP + H+ + Pyridoxamine 5-phosphate in the cytoplasm. Pyridoxamine Kinase (EC 2.7.1.35), encoded by pdxY or pdxK.
- H2O + O2 + Pyridoxamine 5-phosphate → Hydrogen peroxide + Ammonium + Pyridoxal 5-phosphate in the cytoplasm. Pyridoxamine 5-Phosphate Oxidase (EC 1.4.3.5), encoded by pdxH.
- ATP + Pyridoxal → ADP + H+ + Pyridoxal 5-phosphate in the cytoplasm. Pyridoxal Kinase (EC 2.7.1.35), encoded by pdxK or pdxY.
- ATP + Pyridoxine → ADP + H+ + Pyridoxine 5-phosphate in the cytoplasm. Pyridoxine Kinase (EC 2.7.1.35), encoded by pdxK or pdxY.

Subsystem: Vitamin B6 metabolism